glycine betaine biosynthesis IV (from glycine)

Organism: Streptococcus thermophilus CBC-S77
Source: Streptococcus_thermophilus_CBC_S77_PGDB PathoLogic 1.0 (computationally predicted pathway/genome database)

Identifier: P541-PWY
Synonyms: betaine biosynthesis from glycine
Pathway class: Betaine Biosynthesis
Evidence: computational

Steps:
1. S-adenosyl-L-methionine + glycine => H+ + S-adenosyl-L-homocysteine + sarcosine (EC 2.1.1.20; GLYCINE-N-METHYLTRANSFERASE-RXN)
   part of the overall reaction 2 S-adenosyl-L-methionine + glycine => 2 S-adenosyl-L-homocysteine + N,N-dimethylglycine + 2 H+
   enzyme: Glycine/sarcosine N-methyltransferase, encoded by NDNNOAAD_00567
2. S-adenosyl-L-methionine + sarcosine => H+ + S-adenosyl-L-homocysteine + N,N-dimethylglycine (EC 2.1.1.162; RXN-9679)
   part of the overall reaction 2 S-adenosyl-L-methionine + glycine => 2 S-adenosyl-L-homocysteine + N,N-dimethylglycine + 2 H+
   enzyme: Glycine/sarcosine N-methyltransferase, encoded by NDNNOAAD_00567
3. S-adenosyl-L-methionine + N,N-dimethylglycine => H+ + S-adenosyl-L-homocysteine + glycine betaine (EC 2.1.1.161; RXN-9680)
   no enzyme is linked to this step in the database

Genes (1): NDNNOAAD_00567
